Organism: Nannocystis exedens. Proteins placed by automatic annotation (unreviewed entries).

Sub-pathway: malonyl-CoA from acetyl-CoA
Step 1 of 1: biotin carboxylase (EC 6.3.4.14). Genes: SAMN02745121_07259 (A0A1I2GF31)
  N(6)-biotinyl-L-lysyl-[protein] + hydrogencarbonate + ATP = N(6)-carboxybiotinyl-L-lysyl-[protein] + ADP + phosphate + H(+) [RHEA:13501]
Step 1 of 1: acetyl-CoA carboxytransferase (EC 2.1.3.15). Genes: accA (SAMN02745121_00753, A0A1I1TQK4), accD (SAMN02745121_03714, A0A1I1ZA09)
  N(6)-carboxybiotinyl-L-lysyl-[protein] + acetyl-CoA = N(6)-biotinyl-L-lysyl-[protein] + malonyl-CoA [RHEA:54728]

Pathway: malonyl-CoA biosynthesis (lipid metabolism) in Nannocystis exedens.
